Organism: Leifsonia aquatica. Proteins placed by automatic annotation (unreviewed entries).

Member: glycine hydroxymethyltransferase (EC 2.1.2.1). Genes: glyA (FHX33_003958, A0A7W4UZK9)
  (6R)-5,10-methylene-5,6,7,8-tetrahydrofolate + glycine + H2O = (6S)-5,6,7,8-tetrahydrofolate + L-serine [RHEA:15481]
Member: methylenetetrahydrofolate reductase (NADH) (EC 1.5.1.54); methylenetetrahydrofolate reductase [NAD(P)H] (EC 1.5.1.20). Genes: FHX33_001592 (A0A7W4YJH0)
  (6S)-5-methyl-5,6,7,8-tetrahydrofolate + NAD(+) = (6R)-5,10-methylene-5,6,7,8-tetrahydrofolate + NADH + H(+) [RHEA:19821]
Member: methylenetetrahydrofolate dehydrogenase (NADP(+)) (EC 1.5.1.5); methenyltetrahydrofolate cyclohydrolase (EC 3.5.4.9). Genes: folD (FHX33_003959, A0A7W4UZU2)
  (6R)-5,10-methylene-5,6,7,8-tetrahydrofolate + NADP(+) = (6R)-5,10-methenyltetrahydrofolate + NADPH [RHEA:22812]
  (6R)-5,10-methenyltetrahydrofolate + H2O = (6R)-10-formyltetrahydrofolate + H(+) [RHEA:23700]

Pathway: tetrahydrofolate interconversion (one-carbon metabolism) in Leifsonia aquatica.
